Protein homeostasis > ubiquitin-proteasome system > ubiquitin-fold protein deconjugation > ubiquitin deconjugation > UBP deubiquitinase activities > deubiquitinase (UBP25)
Oryza sativa Japonica Group, MapMan bin assignment (MapMan store resource 541)

Identifier: 19.2.3.1.1.10
Parent bin: Protein homeostasis > ubiquitin-proteasome system > ubiquitin-fold protein deconjugation > ubiquitin deconjugation > UBP deubiquitinase activities

Genes assigned to this bin (1):
- LOC4339279 (ubiquitin carboxyl-terminal hydrolase 25)
